MapMan bin: Phytohormone action > brassinosteroid > perception and signal transduction
Species: Glycine max
Database: MapMan bin assignment (MapMan store resource 533)
Identifier: 11.3.2
Parent bin: Phytohormone action > brassinosteroid
Child terms with annotated genes: Phytohormone action > brassinosteroid > perception and signal transduction > receptor complex (31); Phytohormone action > brassinosteroid > perception and signal transduction > protein phosphatase (BSU/BSL) (6); Phytohormone action > brassinosteroid > perception and signal transduction > protein kinase (BIN2) (8); Phytohormone action > brassinosteroid > perception and signal transduction > transcription factor (BES/BZR) (12); Phytohormone action > brassinosteroid > perception and signal transduction > scaffold protein (TTL) (6)

Phytohormone action > brassinosteroid > perception and signal transduction > receptor complex (31):
- BRI1A (brassinosteroid receptor)
- BRI1B (brassinosteroid receptor)
- BRL1A (brassinosteroid receptor-like protein)
- BRL1B (brassinosteroid receptor-like protein)
- BRL2A (brassinosteroid receptor-like protein)
- BRL2B (brassinosteroid receptor-like protein)
- glyma.01g107900
- glyma.11g134000
- LOC100305355 (somatic embryogenesis receptor-like kinase-like protein)
- LOC100306284 (uncharacterized LOC100306284)
- LOC100778908 (BRI1 kinase inhibitor 1)
- LOC100781311 (serine/threonine-protein kinase BSK3)
- LOC100781583 (serine/threonine-protein kinase BSK1)
- LOC100784967 (BRI1 kinase inhibitor 1)
- LOC100789884 (somatic embryogenesis receptor kinase 2)
- LOC100793576 (serine/threonine-protein kinase BSK2)
- LOC100795258 (serine/threonine-protein kinase BSK2)
- LOC100797107 (serine/threonine-protein kinase BSK7)
- LOC100799260 (serine/threonine-protein kinase BSK3)
- LOC100800522 (BRASSINOSTEROID INSENSITIVE 1-associated receptor kinase 1)
- LOC100801433 (BRASSINOSTEROID INSENSITIVE 1-associated receptor kinase 1)
- LOC100804180 (BRASSINOSTEROID INSENSITIVE 1-associated receptor kinase 1)
- LOC100804210 (serine/threonine-protein kinase BSK5)
- LOC100804708 (BRASSINOSTEROID INSENSITIVE 1-associated receptor kinase 1)
- LOC100808907 (serine/threonine-protein kinase BSK1)
- LOC100811295 (BRI1 kinase inhibitor 1)
- LOC100813918 (somatic embryogenesis receptor kinase 2)
- LOC100814477 (serine/threonine-protein kinase BSK6)
- LOC100819210 (serine/threonine-protein kinase BSK7)
- LOC732542 (TPR-containing protein kinase)
- SERK1 (somatic embryogenesis receptor kinase)

Phytohormone action > brassinosteroid > perception and signal transduction > protein phosphatase (BSU/BSL) (6):
- LOC100805538 (serine/threonine-protein phosphatase BSL1)
- LOC100809465 (serine/threonine-protein phosphatase BSL1)
- LOC100776048 (serine/threonine-protein phosphatase BSL3)
- LOC100790406 (serine/threonine-protein phosphatase BSL3)
- LOC100788485 (serine/threonine-protein phosphatase BSL3)
- glyma.u010500

Phytohormone action > brassinosteroid > perception and signal transduction > protein kinase (BIN2) (8):
- LOC100779448 (shaggy-related protein kinase eta)
- LOC100799582 (shaggy-related protein kinase eta)
- LOC100802451 (shaggy-related protein kinase eta)
- BIN2 (putative BR-insensitive 2)
- LOC100779909 (GSK3 kinase BIN2-like protein)
- LOC100806839 (shaggy-related protein kinase zeta)
- LOC100788319 (shaggy-related protein kinase zeta)
- LOC100810924 (shaggy-related protein kinase eta)

Phytohormone action > brassinosteroid > perception and signal transduction > transcription factor (BES/BZR) (12):
- BEHL1 (BES1/BZR1 family protein)
- BES1-1 (protein BRI1-EMS-SUPPRESSOR 1)
- BES1-10 (protein BRI1-EMS-SUPPRESSOR 1)
- BES1-11 (protein BRI1-EMS-SUPPRESSOR 1)
- BES1-12 (protein BRI1-EMS-SUPPRESSOR 1)
- BES1-4 (protein BRASSINAZOLE-RESISTANT 1-like)
- BES1-6 (protein BRI1-EMS-SUPPRESSOR 1)
- BES1-8 (protein BRI1-EMS-SUPPRESSOR 1)
- BES1-9 (protein BRI1-EMS-SUPPRESSOR 1)
- BZL2 (protein BRASSINAZOLE-RESISTANT 1-like)
- BZL3 (protein BRASSINAZOLE-RESISTANT 1-like)
- glyma.07g099100

Phytohormone action > brassinosteroid > perception and signal transduction > scaffold protein (TTL) (6):
- LOC100783860 (inactive TPR repeat-containing thioredoxin TTL3)
- LOC100805790 (TPR repeat-containing thioredoxin TTL1)
- LOC100804531 (TPR repeat-containing thioredoxin TTL1)
- LOC100795358 (TPR repeat-containing thioredoxin TTL1)
- LOC100792373 (inactive TPR repeat-containing thioredoxin TTL3)
- LOC100799577 (TPR repeat-containing thioredoxin TTL1)
